TNFAIP6
Organism: Bos taurus

Receptors in cell-cell communication lists:
1. LRP1: listed by ConnectomeDB2025; inferred from the human pair; PMID 36028175